Oxidative phosphorylation in Enemella evansiae

Class: Energy metabolism. Proteins placed by automatic annotation (unreviewed entries).

Member: cytochrome-c oxidase (EC 7.1.1.9). Genes: ctaD (CGZ94_06220, A0A255GJ02)
  4 Fe(II)-[cytochrome c] + O2 + 8 H(+)(in) = 4 Fe(III)-[cytochrome c] + 2 H2O + 4 H(+)(out) [RHEA:11436]
